Protein homeostasis > protein quality control > ribosome-associated chaperone activities > NAC chaperone heterodimer > subunit beta
Triticum aestivum, MapMan bin assignment (PLAZA 5.0)

Identifier: 19.1.2.1.2
Parent bin: Protein homeostasis > protein quality control > ribosome-associated chaperone activities > NAC chaperone heterodimer

Genes assigned to this bin (6):
LOC123046247, LOC123087593, LOC123094016, LOC123106169, LOC123121764, LOC123181105
